A KEGG organism pathway
Organism: Ruminococcus gauvreauii (Prokaryotes > Bacteria > Clostridia > Ruminococcus)
Derived from the reference map by orthology, which does not show that the pathway is active here.

Reaction sequence 1
1) Oxaloacetate + Acetyl-CoA <=> Citrate. Citrate + CoA <=> Acetyl-CoA + H2O + Oxaloacetate (R00351, EC 2.3.3.1, 2.3.3.5). Catalysed by citrate synthase: NQ502_14300, NQ502_15080.
2) Citrate <=> Isocitrate. Citrate <=> cis-Aconitate + H2O (R01325, EC 4.2.1.3). Catalysed by aconitate hydratase: NQ502_06465. Then: Isocitrate <=> cis-Aconitate + H2O (R01900, EC 4.2.1.3). Catalysed by aconitate hydratase: NQ502_06465. Alternatively: Citrate <=> Isocitrate (R01324, EC 4.2.1.3). Catalysed by aconitate hydratase: NQ502_06465.
3) Isocitrate => 2-Oxoglutarate. Isocitrate + NADP+ <=> Oxalosuccinate + NADPH + H+ (R01899, EC 1.1.1.42). Catalysed by isocitrate dehydrogenase: NQ502_00210. Then: Oxalosuccinate <=> 2-Oxoglutarate + CO2 (R00268, EC 1.1.1.42). Catalysed by isocitrate dehydrogenase: NQ502_00210. Alternatively: Isocitrate + NADP+ <=> 2-Oxoglutarate + CO2 + NADPH + H+ (R00267, EC 1.1.1.42). Catalysed by isocitrate dehydrogenase: NQ502_00210.

Further reactions
* Enzyme N6-(dihydrolipoyl)lysine <=> Enzyme N6-(lipoyl)lysine. Enzyme N6-(dihydrolipoyl)lysine + NAD+ <=> Enzyme N6-(lipoyl)lysine + NADH + H+ (R07618, EC 1.8.1.4). Catalysed by dihydrolipoyl dehydrogenase: lpdA (NQ502_13140).
* Fumarate <=> (S)-Malate. (S)-Malate <=> Fumarate + H2O (R01082, EC 4.2.1.2). Catalysed by fumarate hydratase subunit alpha: NQ502_09115; fumarate hydratase subunit beta: NQ502_09120.
* Pyruvate <=> Acetyl-CoA. 2 Reduced ferredoxin + Acetyl-CoA + CO2 + 2 H+ <=> 2 Oxidized ferredoxin + Pyruvate + CoA (R01196, EC 1.2.7.1). Catalysed by pyruvate-ferredoxin/flavodoxin oxidoreductase: nifJ (NQ502_13840), nifJ (NQ502_16135).
* Oxaloacetate => Phosphoenolpyruvate. ATP + Oxaloacetate <=> ADP + Phosphoenolpyruvate + CO2 (R00341, EC 4.1.1.49). Catalysed by phosphoenolpyruvate carboxykinase (ATP): pckA (NQ502_18545).
* Pyruvate => Oxaloacetate. ATP + Pyruvate + HCO3- <=> ADP + Orthophosphate + Oxaloacetate (R00344, EC 6.4.1.1). Catalysed by pyruvate carboxylase: NQ502_13175, NQ502_13820.

Compounds on the reference map, across all species
Pyruvate; Acetyl-CoA; 2-Oxoglutarate; Oxaloacetate; Succinate; Thiamin diphosphate; Phosphoenolpyruvate; Succinyl-CoA; Fumarate; (S)-Malate; Citrate; Isocitrate; cis-Aconitate; 2-(alpha-Hydroxyethyl)thiamine diphosphate; Oxalosuccinate; 3-Carboxy-1-hydroxypropyl-ThPP; Enzyme N6-(lipoyl)lysine; Enzyme N6-(dihydrolipoyl)lysine; [Dihydrolipoyllysine-residue succinyltransferase] S-succinyldihydrolipoyllysine; [Dihydrolipoyllysine-residue acetyltransferase] S-acetyldihydrolipoyllysine

Name of this pathway: Citrate cycle (TCA cycle) - Ruminococcus gauvreauii
KEGG pathway rgv00020
Class: Metabolism > Carbohydrate metabolism

The citrate cycle (TCA cycle, Krebs cycle) is an important aerobic pathway for the final steps of the oxidation of carbohydrates and fatty acids. The cycle starts with acetyl-CoA, the activated form of acetate, derived from glycolysis and pyruvate oxidation for carbohydrates and from beta oxidation of fatty acids. The two-carbon acetyl group in acetyl-CoA is transferred to the four-carbon compound of oxaloacetate to form the six-carbon compound of citrate. In a series of reactions two carbons in citrate are oxidized to CO2 and the reaction pathway supplies NADH for use in the oxidative phosphorylation and other metabolic processes. The pathway also supplies important precursor metabolites including 2-oxoglutarate. At the end of the cycle the remaining four-carbon part is transformed back to oxaloacetate. According to the genome sequence data, many organisms seem to lack genes for the full cycle, but contain genes for specific segments.

Modules complete in this genome
* Citrate cycle, first carbon oxidation, oxaloacetate => 2-oxoglutarate (M00010)
* Pyruvate oxidation, pyruvate => acetyl-CoA (M00307)

Related pathways
* Glycolysis / Gluconeogenesis; Ascorbate and aldarate metabolism; Fatty acid biosynthesis; Fatty acid degradation; Oxidative phosphorylation; Arginine biosynthesis; Alanine, aspartate and glutamate metabolism; Valine, leucine and isoleucine degradation; Tyrosine metabolism; D-Amino acid metabolism; Glyoxylate and dicarboxylate metabolism
